Pathway: Proteasome - Galdieria sulphuraria
KEGG pathway gsl03050
Organism: Galdieria sulphuraria (Eukaryotes > Plants > Red algae > Bangiophyceae)
Projected from a reference pathway through KEGG orthologs, so not all of it need apply to this organism.
Class: Genetic Information Processing > Folding, sorting and degradation

The proteasome is a protein-destroying apparatus involved in many essential cellular functions, such as regulation of cell cycle, cell differentiation, signal transduction pathways, antigen processing for appropriate immune responses, stress signaling, inflammatory responses, and apoptosis. It is capable of degrading a variety of cellular proteins in a rapid and timely fashion and most substrate proteins are modified by ubiquitin before their degradation by the proteasome. The proteasome is a large protein complex consisting of a proteolytic core called the 20S particle and ancillary factors that regulate its activity in various ways. The most common form is the 26S proteasome containing one 20S core particle and two 19S regulatory particles that enable the proteasome to degrade ubiquitinated proteins by an ATP-dependent mechanism. Another form is the immunoproteasome containing two 11S regulatory particles, PA28 alpha and PA28 beta, which are induced by interferon gamma under the conditions of intensified immune response. Other regulatory particles include PA28 gamma and PA200. Although PA28 gamma also belongs to a family of activators of the 20S proteasome, it is localized within the nucleus and forms a homoheptamer. PA28 gamma has been implicated in the regulation of cell cycle progression and apoptosis. PA200 has been identified as a large nuclear protein that stimulates proteasomal hydrolysis of peptides.

## Genes
  Gasu_16150: 26S proteasome regulatory subunit N3 [K03033]
  Gasu_30250: 26S proteasome non-ATPase regulatory subunit 9 [K06693]
  Gasu_51250: 26S proteasome regulatory subunit N5 [K03035]
  Gasu_17930: 26S proteasome regulatory subunit N6 [K03036]
  Gasu_17990: 26S proteasome regulatory subunit N7 [K03037]
  Gasu_04270: 26S proteasome regulatory subunit N8 [K03038]
  Gasu_05640: 26S proteasome regulatory subunit N9 [K03039]
  Gasu_26390: 26S proteasome regulatory subunit N11 [K03030]
  Gasu_32320: 26S proteasome regulatory subunit N12 [K03031]
  Gasu_47420: hypothetical protein [K10881]
  Gasu_55750: 26S proteasome regulatory subunit N1 [K03029]
  Gasu_13820: 26S proteasome regulatory subunit N1 isoform 1 [K03028]
  Gasu_28000: 26S proteasome regulatory subunit N2 [K03032]
  Gasu_34820: adhesion regulating molecule family [K06691]
  Gasu_21910: AAA-type ATPase [K03061]
  Gasu_37940: AAA-type ATPase [K03062]
  Gasu_39320: AAA-type ATPase [K03066]
  Gasu_37490: AAA-type ATPase [K03064]
  Gasu_47410: AAA-type ATPase [K03065]
  Gasu_23300: AAA-type ATPase [K03063]
  Gasu_59700: proteasome activator subunit 4 [K06699]
  Gasu_54410: 20S proteasome subunit alpha 1 [K02730; EC 3.4.25.1]
  Gasu_27920: 20S proteasome subunit alpha 2 [K02726; EC 3.4.25.1]
  Gasu_27820: 20S proteasome subunit alpha 3 [K02728; EC 3.4.25.1]
  Gasu_20880: 20S proteasome subunit alpha 4 [K02731; EC 3.4.25.1]
  Gasu_15880: 20S proteasome subunit alpha 5 [K02729; EC 3.4.25.1]
  Gasu_21750: 20S proteasome subunit alpha 6 [K02725; EC 3.4.25.1]
  Gasu_16900: 20S proteasome subunit alpha 7 [K02727; EC 3.4.25.1]
  Gasu_60610: 20S proteasome subunit beta 1 [K02738; EC 3.4.25.1]
  Gasu_37470: 20S proteasome subunit beta 2 [K02739; EC 3.4.25.1]
  Gasu_07240: proteasome beta subunit [K02735; EC 3.4.25.1]
  Gasu_11110: 20S core proteasome subunit beta 4 [K02734; EC 3.4.25.1]
  Gasu_19040: 20S proteasome subunit beta 5 [K02737; EC 3.4.25.1]
  Gasu_38030: 20S proteasome subunit beta 6 [K02732; EC 3.4.25.1]
  Gasu_30300: 20S proteasome subunit beta 7 [K02736; EC 3.4.25.1]
  Gasu_21900: hypothetical protein [K06700]
  Gasu_46460: proteasome maturation factor UMP1 family protein [K11599]
